Dimethylallyl diphosphate biosynthesis in Ramlibacter lithotrophicus

Class: Isoprenoid biosynthesis. Proteins placed by automatic annotation (unreviewed entries).

Sub-pathway: dimethylallyl diphosphate from (2E)-4-hydroxy-3-methylbutenyl diphosphate
Step 1 of 1: 4-hydroxy-3-methylbut-2-enyl diphosphate reductase (EC 1.17.7.4). Genes: ispH (RAMLITH_15195, A0A7X6DHC3)
  dimethylallyl diphosphate + 2 oxidized [2Fe-2S]-[ferredoxin] + H2O = (2E)-4-hydroxy-3-methylbut-2-enyl diphosphate + 2 reduced [2Fe-2S]-[ferredoxin] + 2 H(+) [RHEA:24825]
  isopentenyl diphosphate + 2 oxidized [2Fe-2S]-[ferredoxin] + H2O = (2E)-4-hydroxy-3-methylbut-2-enyl diphosphate + 2 reduced [2Fe-2S]-[ferredoxin] + 2 H(+) [RHEA:24488]
